Sulfur relay system - Pseudoalteromonas aliena
KEGG pathway paln04122
Organism: Pseudoalteromonas aliena (Prokaryotes > Bacteria > other Gammaproteobacteria > Pseudoalteromonas)
The steps and any description are KEGG's general ones. This genome's genes are matched to them by orthology.
Only part of this genome's gene assignments is listed here.
Class: Genetic Information Processing > Folding, sorting and degradation

Ubiquitin and ubiquitin-like proteins (Ubls) are signalling messengers that control many cellular functions, such as cell proliferation, apoptosis, and DNA repair. It is suggested that Ub-protein modification evolved from prokaryotic sulfurtransfer systems. Molybdenum cofactor (Moco) and thiamin are sulfur-containing cofactors whose biosynthesis includes a key sulfur transfer step that uses unique sulfur carrier proteins, MoaD and ThiS. Ubiquitin, MoaD, and ThiS are all structurally related proteins whose C-termini are activated through adenylation by homologous E1-like enzymes. s2T biosynthesis may share similar chemistry with Moco and thiamin synthesis. In Saccharomyces cerevisiae, Urm1 and Uba4 function as part of a ubl protein conjugation system, though they have sequence homology to bacterial sulfur-transfer enzymes and the ability to function in sulfur transfer.

Interactions and regulation (reference wiring, genes placed by orthology)
Key: -> activation, -| inhibition, => induced expression, =| repressed expression, --- binding, -+- dissociation, ..> indirect effect, -/- lost interaction, ... state change.
B0W48_06255 [iscS]/B0W48_14980 [iscS] -> B0W48_05775 [moeB]
B0W48_06255 [iscS]/B0W48_14980 [iscS] -> B0W48_04090 [thiI]

Genes
B0W48_15850: tRNA 2-thiouridine(34) synthase MnmA [K00566; EC 2.8.1.13]
B0W48_04090: tRNA 4-thiouridine(8) synthase ThiI [K03151; EC 2.8.1.4]
B0W48_06255: IscS subfamily cysteine desulfurase [K04487; EC 2.8.1.7]
B0W48_14980: rhodanese domain-containing protein [K04487; EC 2.8.1.7]
B0W48_15880: sulfurtransferase TusC [K07236]
B0W48_05775: molybdopterin-synthase adenylyltransferase MoeB [K21029; EC 2.7.7.80]
